Organism: Terrisporobacter othiniensis. Proteins placed by automatic annotation (unreviewed entries).

Member: thymidylate synthase (FAD) (EC 2.1.1.148). Genes: thyX (QX51_13045, A0A0B3VIC0), thyX (QX51_05085, A0A0B3VMI7)
  dUMP + (6R)-5,10-methylene-5,6,7,8-tetrahydrofolate + NADPH + H(+) = dTMP + (6S)-5,6,7,8-tetrahydrofolate + NADP(+) [RHEA:29043]

Pathway: dTTP biosynthesis (pyrimidine metabolism) in Terrisporobacter othiniensis.
